Organism: Nocardioides piscis. Proteins placed by automatic annotation (unreviewed entries).

Sub-pathway: sulfite from sulfate
Step 2 of 3: adenylyl-sulfate kinase (EC 2.7.1.25). Genes: cysC (G7071_07265, A0A6G7YKR8)
  adenosine 5'-phosphosulfate + ATP = 3'-phosphoadenylyl sulfate + ADP + H(+) [RHEA:24152]

Pathway: hydrogen sulfide biosynthesis (sulfur metabolism) in Nocardioides piscis.
